Pathway: Glycolysis / Gluconeogenesis - Rubrobacter marinus
KEGG pathway rmar00010
Organism: Rubrobacter marinus (Prokaryotes > Bacteria > Actinomycetota > Rubrobacter)
Genes are placed on KEGG's reference pathway by orthology. The organism may not use every step.
Class: Metabolism > Carbohydrate metabolism

Glycolysis is the process of converting glucose into pyruvate and generating small amounts of ATP (energy) and NADH (reducing power). It is a central pathway that produces important precursor metabolites: six-carbon compounds of glucose-6P and fructose-6P and three-carbon compounds of glycerone-P, glyceraldehyde-3P, glycerate-3P, phosphoenolpyruvate, and pyruvate. Acetyl-CoA, another important precursor metabolite, is produced by oxidative decarboxylation of pyruvate. When the enzyme genes of this pathway are examined in completely sequenced genomes, the reaction steps of three-carbon compounds from glycerone-P to pyruvate form a conserved core module, which is found in almost all organisms and which sometimes contains operon structures in bacterial genomes. Gluconeogenesis is a synthesis pathway of glucose from noncarbohydrate precursors. It is essentially a reversal of glycolysis with minor variations of alternative paths.

Glycolysis (Embden-Meyerhof pathway), glucose => pyruvate (module M00001, complete in this genome):
(1) alpha-D-Glucose => alpha-D-Glucose 6-phosphate. ATP + alpha-D-Glucose <=> ADP + alpha-D-Glucose 6-phosphate (R01786, EC 2.7.1.2). Catalysed by glucokinase: GBA65_01670, GBA65_13820. Alternatively: Polyphosphate + alpha-D-Glucose <=> Polyphosphate + alpha-D-Glucose 6-phosphate (R02189, EC 2.7.1.63). Catalysed by polyphosphate glucokinase: GBA65_12210.
(2) alpha-D-Glucose 6-phosphate <=> D-Fructose 6-phosphate (R13199, EC 5.3.1.9). Catalysed by glucose-6-phosphate isomerase: GBA65_18870.
(3) D-Fructose 6-phosphate => D-Fructose 1,6-bisphosphate. ATP + D-Fructose 6-phosphate <=> ADP + D-Fructose 1,6-bisphosphate (R00756, EC 2.7.1.11). Catalysed by 6-phosphofructokinase 1: GBA65_15945; ATP-dependent phosphofructokinase / diphosphate-dependent phosphofructokinase: GBA65_06120.
(4) D-Fructose 1,6-bisphosphate <=> Glycerone phosphate + D-Glyceraldehyde 3-phosphate (R01068, EC 4.1.2.13). Catalysed by fructose-bisphosphate aldolase, class I: GBA65_18460; fructose-bisphosphate aldolase, class II: GBA65_12530; fructose-bisphosphate aldolase, class I: GBA65_18090.
(5) Glycerone phosphate <=> D-Glyceraldehyde 3-phosphate. D-Glyceraldehyde 3-phosphate <=> Glycerone phosphate (R01015, EC 5.3.1.1). Catalysed by triosephosphate isomerase (TIM): GBA65_06620.
(6) D-Glyceraldehyde 3-phosphate <=> 3-Phospho-D-glyceroyl phosphate. D-Glyceraldehyde 3-phosphate + Orthophosphate + NAD+ <=> 3-Phospho-D-glyceroyl phosphate + NADH + H+ (R01061, EC 1.2.1.12). Catalysed by glyceraldehyde 3-phosphate dehydrogenase (phosphorylating): gap (GBA65_06610).
(7) 3-Phospho-D-glyceroyl phosphate <=> 3-Phospho-D-glycerate. ATP + 3-Phospho-D-glycerate <=> ADP + 3-Phospho-D-glyceroyl phosphate (R01512, EC 2.7.2.3). Catalysed by phosphoglycerate kinase: pgk (GBA65_06615).
(8) 3-Phospho-D-glycerate <=> 2-Phospho-D-glycerate. 2-Phospho-D-glycerate <=> 3-Phospho-D-glycerate (R01518, EC 5.4.2.11, 5.4.2.12). Catalysed by 2,3-bisphosphoglycerate-dependent phosphoglycerate mutase: GBA65_11890; 2,3-bisphosphoglycerate-independent phosphoglycerate mutase: GBA65_03790.
(9) 2-Phospho-D-glycerate <=> Phosphoenolpyruvate. 2-Phospho-D-glycerate <=> Phosphoenolpyruvate + H2O (R00658, EC 4.2.1.11). Catalysed by enolase 1/2/3: GBA65_13705.
(10) Phosphoenolpyruvate => Pyruvate. ATP + Pyruvate <=> ADP + Phosphoenolpyruvate (R00200, EC 2.7.1.40). Catalysed by pyruvate kinase: pyk (GBA65_13700).

Pyruvate oxidation, pyruvate => acetyl-CoA (module M00307, complete in this genome):
(1) Pyruvate + Thiamin diphosphate => 2-(alpha-Hydroxyethyl)thiamine diphosphate. Pyruvate + Thiamin diphosphate <=> 2-(alpha-Hydroxyethyl)thiamine diphosphate + CO2 (R00014, EC 1.2.4.1). Catalysed by pyruvate dehydrogenase E1 component subunit alpha: GBA65_04740; pyruvate dehydrogenase E1 component subunit beta: GBA65_04745; pyruvate dehydrogenase E1 component: GBA65_15395.
(2) 2-(alpha-Hydroxyethyl)thiamine diphosphate + Enzyme N6-(lipoyl)lysine <=> [Dihydrolipoyllysine-residue acetyltransferase] S-acetyldihydrolipoyllysine + Thiamin diphosphate (R03270, EC 1.2.4.1). Catalysed by pyruvate dehydrogenase E1 component subunit alpha: GBA65_04740; pyruvate dehydrogenase E1 component subunit beta: GBA65_04745; pyruvate dehydrogenase E1 component: GBA65_15395.
(3) [Dihydrolipoyllysine-residue acetyltransferase] S-acetyldihydrolipoyllysine <=> Acetyl-CoA + Enzyme N6-(dihydrolipoyl)lysine. Acetyl-CoA + Enzyme N6-(dihydrolipoyl)lysine <=> CoA + [Dihydrolipoyllysine-residue acetyltransferase] S-acetyldihydrolipoyllysine (R02569, EC 2.3.1.12). Catalysed by pyruvate dehydrogenase E2 component (dihydrolipoyllysine-residue acetyltransferase): GBA65_04755, GBA65_08460, GBA65_16135, GBA65_16755.
  Alternative to steps 1-3: Pyruvate => Acetyl-CoA. Pyruvate + CoA + NAD+ <=> Acetyl-CoA + CO2 + NADH + H+ (R00209, EC 1.2.1.104). Catalysed by pyruvate dehydrogenase E1 component subunit alpha: GBA65_04740; pyruvate dehydrogenase E1 component subunit beta: GBA65_04745; pyruvate dehydrogenase E1 component: GBA65_15395; dihydrolipoyl dehydrogenase: GBA65_18640; pyruvate dehydrogenase E2 component (dihydrolipoyllysine-residue acetyltransferase): GBA65_04755, GBA65_08460, GBA65_16135, GBA65_16755.
(4) Enzyme N6-(dihydrolipoyl)lysine <=> Enzyme N6-(lipoyl)lysine. Enzyme N6-(dihydrolipoyl)lysine + NAD+ <=> Enzyme N6-(lipoyl)lysine + NADH + H+ (R07618, EC 1.8.1.4). Catalysed by dihydrolipoyl dehydrogenase: GBA65_18640.

Further reactions:
  D-Fructose 1,6-bisphosphate => D-Fructose 6-phosphate. D-Fructose 1,6-bisphosphate + H2O <=> D-Fructose 6-phosphate + Orthophosphate (R00762, EC 3.1.3.11). Catalysed by fructose-1,6-bisphosphatase II: GBA65_09410.
  beta-D-Glucose => beta-D-Glucose 6-phosphate. ATP + beta-D-Glucose <=> ADP + beta-D-Glucose 6-phosphate (R01600, EC 2.7.1.2). Catalysed by glucokinase: GBA65_01670, GBA65_13820.
  beta-D-Glucose => beta-D-Glucose 6-phosphate. Polyphosphate + beta-D-Glucose <=> Polyphosphate + beta-D-Glucose 6-phosphate (R02187, EC 2.7.1.63). Catalysed by polyphosphate glucokinase: GBA65_12210.
  alpha-D-Glucose 6-phosphate <=> beta-D-Glucose 6-phosphate (R02739, EC 5.3.1.9). Catalysed by glucose-6-phosphate isomerase: GBA65_18870.
  alpha-D-Glucose 6-phosphate <=> beta-D-Fructose 6-phosphate (R02740, EC 5.3.1.9). Catalysed by glucose-6-phosphate isomerase: GBA65_18870.
  D-Fructose 6-phosphate <=> D-Fructose 1,6-bisphosphate. Diphosphate + D-Fructose 6-phosphate <=> Orthophosphate + D-Fructose 1,6-bisphosphate (R00764, EC 2.7.1.90). Catalysed by ATP-dependent phosphofructokinase / diphosphate-dependent phosphofructokinase: GBA65_06120.
  Acetate => Acetyl-CoA. ATP + Acetate + CoA <=> AMP + Diphosphate + Acetyl-CoA (R00235, EC 6.2.1.1). Catalysed by acetyl-CoA synthetase: acs (GBA65_13945), GBA65_16395.
  Acetaldehyde <=> Acetate. Acetaldehyde + NAD+ + H2O <=> Acetate + NADH + H+ (R00710, EC 1.2.1.3). Catalysed by aldehyde dehydrogenase (NAD+): GBA65_08300.
  Ethanol <=> Acetaldehyde. Ethanol + NAD+ <=> Acetaldehyde + NADH + H+ (R00754, EC 1.1.1.1). Catalysed by S-(hydroxymethyl)glutathione dehydrogenase / alcohol dehydrogenase: GBA65_06005; alcohol dehydrogenase, propanol-preferring: GBA65_07855.
  Ethanol <=> Acetaldehyde. Ethanol + 2 Ferricytochrome c <=> 2 Ferrocytochrome c + Acetaldehyde + 2 H+ (R05198, EC 1.1.2.8). Catalysed by alcohol dehydrogenase (cytochrome c): GBA65_05835.

Modules complete in this genome:
  Glycolysis, core module involving three-carbon compounds (M00002)
  Glycolysis (Embden-Meyerhof pathway), glucose => pyruvate (M00001)
  Pyruvate oxidation, pyruvate => acetyl-CoA (M00307)
